CTP biosynthesis via salvage pathway in Shewanella atlantica

Class: Pyrimidine metabolism. Proteins placed by automatic annotation (unreviewed entries).

Sub-pathway: CTP from cytidine
Step 1 of 3: uridine/cytidine kinase (EC 2.7.1.48). Genes: udk (EKG39_11605, A0A3S0KJS0)
  uridine + ATP = UMP + ADP + H(+) [RHEA:16825]
  cytidine + ATP = CMP + ADP + H(+) [RHEA:24674]
